L-arginine biosynthesis in Mariprofundus erugo

Class: Amino-acid biosynthesis. Proteins placed by automatic annotation (unreviewed entries).

Sub-pathway: N(2)-acetyl-L-ornithine from L-glutamate
Step 1 of 4: amino-acid N-acetyltransferase (EC 2.3.1.1); glutamate N-acetyltransferase (EC 2.3.1.35). Genes: argJ (FEF65_03890, A0A5R9GP91)
  L-glutamate + acetyl-CoA = N-acetyl-L-glutamate + CoA + H(+) [RHEA:24292]
  N(2)-acetyl-L-ornithine + L-glutamate = N-acetyl-L-glutamate + L-ornithine [RHEA:15349]
Step 2 of 4: acetylglutamate kinase (EC 2.7.2.8). Genes: argB (FEF65_08020, A0A5R9GLS4)
  N-acetyl-L-glutamate + ATP = N-acetyl-L-glutamyl 5-phosphate + ADP [RHEA:14629]
Step 3 of 4: N-acetyl-gamma-glutamyl-phosphate reductase (EC 1.2.1.38). Genes: argC (FEF65_01670, A0A5R9GSQ6)
  N-acetyl-L-glutamate 5-semialdehyde + phosphate + NADP(+) = N-acetyl-L-glutamyl 5-phosphate + NADPH + H(+) [RHEA:21588]
Step 4 of 4: acetylornithine transaminase (EC 2.6.1.11). Genes: argD (FEF65_03930, A0A5R9GTK8)
  N(2)-acetyl-L-ornithine + 2-oxoglutarate = N-acetyl-L-glutamate 5-semialdehyde + L-glutamate [RHEA:18049]

Sub-pathway: carbamoyl phosphate from bicarbonate
Step 1 of 1: carbamoyl-phosphate synthase (glutamine-hydrolyzing) (EC 6.3.5.5). Genes: carA (FEF65_09035, A0A5R9GJ03)
  hydrogencarbonate + L-glutamine + 2 ATP + H2O = carbamoyl phosphate + L-glutamate + 2 ADP + phosphate + 2 H(+) [RHEA:18633]
  L-glutamine + H2O = L-glutamate + NH4(+) [RHEA:15889]
Step 1 of 1: carbamoyl-phosphate synthase (glutamine-hydrolyzing) (EC 6.3.5.5); carbamoyl-phosphate synthase (ammonia) (EC 6.3.4.16). Genes: carB (FEF65_06990, A0A5R9GT96)
  hydrogencarbonate + L-glutamine + 2 ATP + H2O = carbamoyl phosphate + L-glutamate + 2 ADP + phosphate + 2 H(+) [RHEA:18633]
  hydrogencarbonate + NH4(+) + 2 ATP = carbamoyl phosphate + 2 ADP + phosphate + 2 H(+) [RHEA:18029]

Sub-pathway: L-arginine from L-ornithine and carbamoyl phosphate
Step 2 of 3: argininosuccinate synthase (EC 6.3.4.5). Genes: argG (FEF65_08795, A0A5R9GPP8)
  L-citrulline + L-aspartate + ATP = 2-(N(omega)-L-arginino)succinate + AMP + diphosphate + H(+) [RHEA:10932]
Step 3 of 3: argininosuccinate lyase (EC 4.3.2.1). Genes: argH (FEF65_08330, A0A5R9GPT3)
  2-(N(omega)-L-arginino)succinate = fumarate + L-arginine [RHEA:24020]
